One subsystem of EMBL GEMs Methylacidiphilum kamchatkense Kam1, a genome-scale metabolic model of Methylacidiphilum kamchatkense Kam1: 9 reactions and 9 genes.
The model file names no subsystems; reactions are grouped by the subsystem or pathway that their identifiers have in BiGG, VMH, KEGG or MetaCyc, so a group may be only a fragment of its pathway.

1. Beta-D-Glucose-6-phosphate NADP+ 1-oxoreductase, EC 1.1.1.49
   Nicotinamide adenine dinucleotide phosphate + Beta D glucose 6 phosphate -> 6-phospho-D-glucono-1,5-lactone + H+ + Nicotinamide adenine dinucleotide phosphate - reduced  (cytosol)
   Genes: WP_039720584.1

2. Glucose 6-phosphate dehydrogenase, EC 1.1.1.49
   D-Glucose 6-phosphate + Nicotinamide adenine dinucleotide phosphate <-> 6-phospho-D-glucono-1,5-lactone + H+ + Nicotinamide adenine dinucleotide phosphate - reduced  (cytosol)
   Genes: WP_039720584.1 or WP_052250421.1

3. 6-phosphogluconolactonase, EC 3.1.1.31
   6-phospho-D-glucono-1,5-lactone + H2O -> 6-Phospho-D-gluconate + H+  (cytosol)
   Genes: WP_039720585.1

4. Phosphogluconate dehydrogenase, EC 1.1.1.44
   6-Phospho-D-gluconate + Nicotinamide adenine dinucleotide phosphate -> CO2 + Nicotinamide adenine dinucleotide phosphate - reduced + D-Ribulose 5-phosphate  (cytosol)
   Genes: WP_039720878.1

5. Ribulose 5-phosphate 3-epimerase, EC 5.1.3.1
   D-Ribulose 5-phosphate <-> D-Xylulose 5-phosphate  (cytosol)
   Genes: WP_039721159.1 or WP_039721283.1

6. Transketolase, EC 2.2.1.1
   Alpha-D-Ribose 5-phosphate + D-Xylulose 5-phosphate <-> Glyceraldehyde 3-phosphate + Sedoheptulose 7-phosphate  (cytosol)
   Genes: WP_079254303.1

7. Transaldolase, EC 2.2.1.2
   Glyceraldehyde 3-phosphate + Sedoheptulose 7-phosphate <-> D-Erythrose 4-phosphate + D-Fructose 6-phosphate  (cytosol)
   Genes: WP_039722108.1

8. Transketolase, EC 2.2.1.1
   D-Erythrose 4-phosphate + D-Xylulose 5-phosphate <-> D-Fructose 6-phosphate + Glyceraldehyde 3-phosphate  (cytosol)
   Genes: WP_079254303.1

9. Ribose-5-phosphate isomerase, EC 5.3.1.6
   Alpha-D-Ribose 5-phosphate <-> D-Ribulose 5-phosphate  (cytosol)
   Genes: WP_039720877.1

Genes: WP_039720584.1, WP_052250421.1, WP_039720878.1, WP_039720585.1, WP_039721159.1, WP_039721283.1, WP_039720877.1, WP_039722108.1, WP_079254303.1

Subsystem: Pentose phosphate pathway